Integrated stress response (ISR) signaling pathway - Tateyamaria sp. SN3-11
KEGG pathway tate04156
Organism: Tateyamaria sp. SN3-11 (Prokaryotes > Bacteria > Alphaproteobacteria > Tateyamaria)
The steps and any description are KEGG's general ones. This genome's genes are matched to them by orthology.
Only part of this genome's gene assignments is listed here.
Class: Cellular Processes > Cell growth and death

## Genes
- dnaK (ACMHLQ_12735): molecular chaperone DnaK [K04043]
- groL (ACMHLQ_17525): chaperonin GroEL [K04077; EC 5.6.1.7]
